Organism: Acidocella aromatica. Proteins placed by automatic annotation (unreviewed entries).

Member: 3-deoxy-8-phosphooctulonate synthase (EC 2.5.1.55). Genes: kdsA (HNP71_000837, A0A840VK24)
  D-arabinose 5-phosphate + phosphoenolpyruvate + H2O = 3-deoxy-alpha-D-manno-2-octulosonate-8-phosphate + phosphate [RHEA:14053]

Pathway: lipopolysaccharide biosynthesis (bacterial outer membrane biogenesis) in Acidocella aromatica.
